A KEGG organism pathway
Organism: Pelolinea submarina (Prokaryotes > Bacteria > Chloroflexota > Pelolinea)
Derived from the reference map by orthology, which does not show that the pathway is active here.

## Reaction sequence 1 (genes listed for only part of it)
(1) Acetyl-CoA => Pyruvate. 2 Reduced ferredoxin + Acetyl-CoA + CO2 + 2 H+ <=> 2 Oxidized ferredoxin + Pyruvate + CoA (R01196, EC 1.2.7.1, 1.2.7.11). Catalysed by 2-oxoglutarate/2-oxoacid ferredoxin oxidoreductase subunit alpha: Pelsub_P0020, Pelsub_P1813; 2-oxoglutarate/2-oxoacid ferredoxin oxidoreductase subunit beta: Pelsub_P0021, Pelsub_P1812; pyruvate-ferredoxin/flavodoxin oxidoreductase: Pelsub_P0692. Alternatively: Pyruvate + CoA + Oxidized flavodoxin <=> Acetyl-CoA + CO2 + Reduced flavodoxin (R10866, EC 1.2.8.1). Catalysed by pyruvate-ferredoxin/flavodoxin oxidoreductase: Pelsub_P0692.
(2) Pyruvate => Phosphoenolpyruvate. ATP + Pyruvate + Orthophosphate <=> AMP + Phosphoenolpyruvate + Diphosphate (R00206, EC 2.7.9.1). Catalysed by pyruvate, orthophosphate dikinase: Pelsub_P2172.
(3) Phosphoenolpyruvate => Oxaloacetate. Reaction R00345. No gene is listed for this step.
(4) Oxaloacetate => (S)-Malate. Reaction R00342. No gene is listed for this step.
(5) (S)-Malate <=> Fumarate. (S)-Malate <=> Fumarate + H2O (R01082, EC 4.2.1.2). Catalysed by fumarate hydratase, class I: Pelsub_P0845; fumarate hydratase subunit beta: Pelsub_P0844.
(6) Fumarate <=> Succinate. Reaction R02164 or R00402. No gene is listed for this step.
(7) Succinate => Succinyl-CoA. ATP + Succinate + CoA <=> ADP + Orthophosphate + Succinyl-CoA (R00405, EC 6.2.1.5). Catalysed by succinyl-CoA synthetase alpha subunit: Pelsub_P1953; succinyl-CoA synthetase beta subunit: Pelsub_P1954.
(8) Succinyl-CoA => 2-Oxoglutarate. 2 Reduced ferredoxin + Succinyl-CoA + CO2 + 2 H+ <=> 2 Oxidized ferredoxin + 2-Oxoglutarate + CoA (R01197, EC 1.2.7.11, 1.2.7.3). Catalysed by 2-oxoglutarate/2-oxoacid ferredoxin oxidoreductase subunit alpha: Pelsub_P0020, Pelsub_P1813; 2-oxoglutarate/2-oxoacid ferredoxin oxidoreductase subunit beta: Pelsub_P0021, Pelsub_P1812; 2-oxoglutarate ferredoxin oxidoreductase subunit delta: Pelsub_P0019; 2-oxoglutarate ferredoxin oxidoreductase subunit gamma: Pelsub_P0022.
(9) 2-Oxoglutarate => Isocitrate. Isocitrate + NADP+ <=> 2-Oxoglutarate + CO2 + NADPH + H+ (R00267, EC 1.1.1.42). Catalysed by isocitrate dehydrogenase: Pelsub_P2845.
(10) Isocitrate => cis-Aconitate. Isocitrate <=> cis-Aconitate + H2O (R01900, EC 4.2.1.3). Catalysed by aconitate hydratase A / 2-methylisocitrate dehydratase: Pelsub_P2846.
(11) cis-Aconitate => Citrate. Citrate <=> cis-Aconitate + H2O (R01325, EC 4.2.1.3). Catalysed by aconitate hydratase A / 2-methylisocitrate dehydratase: Pelsub_P2846.
(12) Citrate => (3S)-Citryl-CoA. Reaction R01322. No gene is listed for this step.
(13) (3S)-Citryl-CoA => Oxaloacetate + Acetyl-CoA. Reaction R00354. No gene is listed for this step.

## Further reactions
- Acetyl-CoA => Malonyl-CoA. ATP + Acetyl-CoA + HCO3- <=> ADP + Orthophosphate + Malonyl-CoA (R00742, EC 6.4.1.2). Catalysed by acetyl-CoA carboxylase, biotin carboxylase subunit: Pelsub_P0863.
- (S)-Methylmalonyl-CoA => (R)-Methylmalonyl-CoA. (R)-Methylmalonyl-CoA <=> (S)-Methylmalonyl-CoA (R02765, EC 5.1.99.1). Catalysed by methylmalonyl-CoA/ethylmalonyl-CoA epimerase: Pelsub_P2370.
- (R)-Methylmalonyl-CoA <=> Succinyl-CoA (R00833, EC 5.4.99.2). Catalysed by methylmalonyl-CoA mutase, N-terminal domain: Pelsub_P2371; methylmalonyl-CoA mutase, C-terminal domain: Pelsub_P0526.
- Acetoacetyl-CoA => Acetyl-CoA. 2 Acetyl-CoA <=> CoA + Acetoacetyl-CoA (R00238, EC 2.3.1.9). Catalysed by acetyl-CoA C-acetyltransferase: Pelsub_P0186, Pelsub_P2000.
- Formate + Tetrahydrofolate => 10-Formyltetrahydrofolate. Tetrahydrofolate + Formate + ATP <=> ADP + Orthophosphate + 10-Formyltetrahydrofolate (R00943, EC 6.3.4.3). Catalysed by formate--tetrahydrofolate ligase: Pelsub_P2232.
- 10-Formyltetrahydrofolate => 5,10-Methenyltetrahydrofolate. 5,10-Methenyltetrahydrofolate + H2O <=> 10-Formyltetrahydrofolate + H+ (R01655, EC 3.5.4.9). Catalysed by methylenetetrahydrofolate dehydrogenase (NADP+) / methenyltetrahydrofolate cyclohydrolase: Pelsub_P2224.
- 5,10-Methenyltetrahydrofolate => 5,10-Methylenetetrahydrofolate. 5,10-Methylenetetrahydrofolate + NADP+ <=> 5,10-Methenyltetrahydrofolate + NADPH (R01220, EC 1.5.1.5). Catalysed by methylenetetrahydrofolate dehydrogenase (NADP+) / methenyltetrahydrofolate cyclohydrolase: Pelsub_P2224.
- Acetate => Acetyl-CoA. ATP + Acetate + CoA <=> AMP + Diphosphate + Acetyl-CoA (R00235, EC 6.2.1.1). Catalysed by acetyl-CoA synthetase: Pelsub_P2717.

The pathway described above: Carbon fixation pathways in prokaryotes - Pelolinea submarina
KEGG pathway psub00720
Class: Metabolism > Energy metabolism
